AGORA2 Enterococcus flavescens ERR2221403: Terpenoid backbone biosynthesis
Organism: Enterococcus flavescens ERR2221403
11 reactions and 5 genes.

- Glyceraldehyde 3-phosphate + H+ + Pyruvate -> CO2 + 1-deoxy-D-xylulose 5-phosphate in the cytosol. 1-deoxy-D-xylulose 5-phosphate synthase (EC 4.1.3.37), encoded by ERR2221403.contigs.RAST.CDS.1919. MetaNetX MNXR55306.
- 1-deoxy-D-xylulose 5-phosphate + H+ + NADPH -> 2-C-methyl-D-erythritol 4-phosphate + NADP+ in the cytosol. 1-deoxy-D-xylulose reductoisomerase (EC 1.1.1.267), no gene assigned.
- 2-C-methyl-D-erythritol 4-phosphate + CTP + H+ -> 4-(cytidine 5-diphospho)-2-C-methyl-D-erythritol + Diphosphate in the cytosol. 2-C-methyl-D-erythritol 4-phosphate cytidylyltransferase (EC 2.7.7.60), no gene assigned. MetaNetX MNXR69431.
- 4-(cytidine 5-diphospho)-2-C-methyl-D-erythritol + ATP -> 2-phospho-4-(cytidine 5-diphospho)-2-C-methyl-D-erythritol + ADP + H+ in the cytosol. 4-(cytidine 5-diphospho)-2-C-methyl-D-erythritol kinase (EC 2.7.1.148), encoded by ERR2221403.contigs.RAST.CDS.495. MetaNetX MNXR1102.
- 2-phospho-4-(cytidine 5-diphospho)-2-C-methyl-D-erythritol -> 2-C-methyl-D-erythritol 2,4-cyclodiphosphate + CMP in the cytosol. 2-C-methyl-D-erythritol 2,4-cyclodiphosphate synthase (EC 4.6.1.12), no gene assigned. MetaNetX MNXR3474.
- 2-C-methyl-D-erythritol 2,4-cyclodiphosphate + NADH -> 1-hydroxy-2-methyl-2-(E)-butenyl 4-diphosphate + H2O + NAD+ in the cytosol. 2C-methyl-D-erythritol 2,4 cyclodiphosphate dehydratase (EC 1.17.7.1), no gene assigned. MetaNetX MNXR55700.
- 1-hydroxy-2-methyl-2-(E)-butenyl 4-diphosphate + H+ + NADH -> Dimethylallyl diphosphate + H2O + NAD+ in the cytosol. 1-hydroxy-2-methyl-2-(E)-butenyl 4-diphosphate reductase (dmpp) (EC 1.17.1.2), no gene assigned. MetaNetX MNXR68731.
- 2-trans,6-trans,10-trans-geranylgeranyl diphosphate(3-) + Isopentenyl diphosphate -> all-trans-Pentaprenyl diphosphate + Diphosphate in the cytosol. geranylgeranyltranstransferase (EC 2.5.1.81), encoded by (ERR2221403.contigs.RAST.CDS.467 or ERR2221403.contigs.RAST.CDS.628) or ERR2221403.contigs.RAST.CDS.466. MetaNetX MNXR71442.
- Isopentenyl diphosphate + all-trans-Pentaprenyl diphosphate -> all-trans-Hexaprenyl diphosphate + Diphosphate in the cytosol. trans-pentaprenyltranstransferase (EC 2.5.1.90), encoded by (ERR2221403.contigs.RAST.CDS.628 or ERR2221403.contigs.RAST.CDS.467) or ERR2221403.contigs.RAST.CDS.466. MetaNetX MNXR74519.
- all-trans-Hexaprenyl diphosphate + Isopentenyl diphosphate -> all-trans-Heptaprenyl diphosphate + Diphosphate in the cytosol. trans-hexaprenyltranstransferase (EC 2.5.1.30), encoded by ERR2221403.contigs.RAST.CDS.466 and (ERR2221403.contigs.RAST.CDS.467 or ERR2221403.contigs.RAST.CDS.628). MetaNetX MNXR69238.
- all-trans-Heptaprenyl diphosphate + Isopentenyl diphosphate -> all-trans-Octaprenyl diphosphate + Diphosphate in the cytosol. all-trans-Heptaprenyltransferase (EC 2.5.1.90), no gene assigned. MetaNetX MNXR74518.